# Aminoacyl-tRNA biosynthesis - Vibrio qinghaiensis
KEGG pathway vqi00970
Organism: Vibrio qinghaiensis (Prokaryotes > Bacteria > other Gammaproteobacteria > Vibrio)
Projected from a reference pathway through KEGG orthologs, so not all of it need apply to this organism.
Class: Genetic Information Processing > Translation

Reactions:
L-Tyrosine => L-Tyrosyl-tRNA(Tyr). ATP + L-Tyrosine + tRNA(Tyr) <=> AMP + Diphosphate + L-Tyrosyl-tRNA(Tyr) (R02918, EC 6.1.1.1). Catalysed by tyrosyl-tRNA synthetase: CCZ37_02745.
L-Alanine => L-Alanyl-tRNA. ATP + L-Alanine + tRNA(Ala) <=> AMP + Diphosphate + L-Alanyl-tRNA (R03038, EC 6.1.1.7). Catalysed by alanyl-tRNA synthetase: CCZ37_02255.
L-Arginine => L-Arginyl-tRNA(Arg). ATP + L-Arginine + tRNA(Arg) <=> AMP + Diphosphate + L-Arginyl-tRNA(Arg) (R03646, EC 6.1.1.19). Catalysed by arginyl-tRNA synthetase: CCZ37_08995.
L-Asparagine => L-Asparaginyl-tRNA(Asn). ATP + L-Asparagine + tRNA(Asn) <=> AMP + Diphosphate + L-Asparaginyl-tRNA(Asn) (R03648, EC 6.1.1.22). Catalysed by asparaginyl-tRNA synthetase: CCZ37_06900.
L-Cysteine => L-Cysteinyl-tRNA(Cys). ATP + L-Cysteine + tRNA(Cys) <=> AMP + Diphosphate + L-Cysteinyl-tRNA(Cys) (R03650, EC 6.1.1.16). Catalysed by cysteinyl-tRNA synthetase: cysS (CCZ37_04955).
L-Glutamine => Glutaminyl-tRNA. ATP + L-Glutamine + tRNA(Gln) <=> AMP + Diphosphate + Glutaminyl-tRNA (R03652, EC 6.1.1.18). Catalysed by glutaminyl-tRNA synthetase: CCZ37_04215.
Glycine => Glycyl-tRNA(Gly). ATP + Glycine + tRNA(Gly) <=> AMP + Diphosphate + Glycyl-tRNA(Gly) (R03654, EC 6.1.1.14). Catalysed by glycyl-tRNA synthetase alpha chain: glyQ (CCZ37_00045); glycyl-tRNA synthetase beta chain: CCZ37_00040.
L-Histidine => L-Histidyl-tRNA(His). ATP + L-Histidine + tRNA(His) <=> AMP + Diphosphate + L-Histidyl-tRNA(His) (R03655, EC 6.1.1.21). Catalysed by histidyl-tRNA synthetase: CCZ37_03360.
L-Isoleucine => L-Isoleucyl-tRNA(Ile). ATP + L-Isoleucine + tRNA(Ile) <=> AMP + Diphosphate + L-Isoleucyl-tRNA(Ile) (R03656, EC 6.1.1.5). Catalysed by isoleucyl-tRNA synthetase: CCZ37_03005.
L-Leucine => L-Leucyl-tRNA. ATP + L-Leucine + tRNA(Leu) <=> AMP + Diphosphate + L-Leucyl-tRNA (R03657, EC 6.1.1.4). Catalysed by leucyl-tRNA synthetase: leuS (CCZ37_04035).
L-Lysine => L-Lysyl-tRNA. ATP + L-Lysine + tRNA(Lys) <=> AMP + Diphosphate + L-Lysyl-tRNA (R03658, EC 6.1.1.6). Catalysed by lysyl-tRNA synthetase, class II: lysS (CCZ37_02925).
L-Methionine => L-Methionyl-tRNA. ATP + L-Methionine + tRNA(Met) <=> AMP + Diphosphate + L-Methionyl-tRNA (R03659, EC 6.1.1.10). Catalysed by methionyl-tRNA synthetase: metG (CCZ37_08425).
L-Methionyl-tRNA + 10-Formyltetrahydrofolate <=> Tetrahydrofolate + N-Formylmethionyl-tRNA (R03940, EC 2.1.2.9). Catalysed by methionyl-tRNA formyltransferase: CCZ37_00165.
L-Phenylalanine => L-Phenylalanyl-tRNA(Phe). ATP + L-Phenylalanine + tRNA(Phe) <=> AMP + Diphosphate + L-Phenylalanyl-tRNA(Phe) (R03660, EC 6.1.1.20). Catalysed by phenylalanyl-tRNA synthetase alpha chain: CCZ37_05290; phenylalanyl-tRNA synthetase beta chain: CCZ37_05295.
L-Proline => L-Prolyl-tRNA(Pro). ATP + L-Proline + tRNA(Pro) <=> AMP + Diphosphate + L-Prolyl-tRNA(Pro) (R03661, EC 6.1.1.15). Catalysed by prolyl-tRNA synthetase: CCZ37_03645.
L-Serine => L-Seryl-tRNA(Ser). ATP + L-Serine + tRNA(Ser) <=> AMP + Diphosphate + L-Seryl-tRNA(Ser) (R03662, EC 6.1.1.11). Catalysed by seryl-tRNA synthetase: CCZ37_04630.
L-Threonine => L-Threonyl-tRNA(Thr). ATP + L-Threonine + tRNA(Thr) <=> AMP + Diphosphate + L-Threonyl-tRNA(Thr) (R03663, EC 6.1.1.3). Catalysed by threonyl-tRNA synthetase: CCZ37_17520.
L-Tryptophan => L-Tryptophanyl-tRNA(Trp). ATP + L-Tryptophan + tRNA(Trp) <=> AMP + Diphosphate + L-Tryptophanyl-tRNA(Trp) (R03664, EC 6.1.1.2). Catalysed by tryptophanyl-tRNA synthetase: trpS (CCZ37_11660).
L-Valine => L-Valyl-tRNA(Val). ATP + L-Valine + tRNA(Val) <=> AMP + Diphosphate + L-Valyl-tRNA(Val) (R03665, EC 6.1.1.9). Catalysed by valyl-tRNA synthetase: CCZ37_11045.
L-Aspartate => L-Aspartyl-tRNA(Asp). tRNA(Asp) + L-Aspartate + ATP <=> L-Aspartyl-tRNA(Asp) + Diphosphate + AMP (R05577, EC 6.1.1.12). Catalysed by aspartyl-tRNA synthetase: CCZ37_07470.
L-Glutamate => L-Glutamyl-tRNA(Glu). tRNA(Glu) + L-Glutamate + ATP <=> L-Glutamyl-tRNA(Glu) + Diphosphate + AMP (R05578, EC 6.1.1.17). Catalysed by glutamyl-tRNA synthetase: CCZ37_09700.
L-Serine => L-Seryl-tRNA(Sec). ATP + L-Serine + tRNA(Sec) <=> AMP + Diphosphate + L-Seryl-tRNA(Sec) (R08218, EC 6.1.1.11). Catalysed by seryl-tRNA synthetase: CCZ37_04630.
L-Seryl-tRNA(Sec) => L-Selenocysteinyl-tRNA(Sec). L-Seryl-tRNA(Sec) + Selenophosphoric acid <=> L-Selenocysteinyl-tRNA(Sec) + Orthophosphate (R08219, EC 2.9.1.1). Catalysed by L-seryl-tRNA(Ser) seleniumtransferase: CCZ37_03455.

Other genes on the map:
CCZ37_00280: tRNA-Ala [K14218]
CCZ37_01390: tRNA-Ala [K14218]
CCZ37_03150: tRNA-Ala [K14218]
CCZ37_10960: tRNA-Ala [K14218]
CCZ37_10995: tRNA-Ala [K14218]
CCZ37_13165: tRNA-Ala [K14218]
CCZ37_02275: tRNA-Arg [K14219]
CCZ37_02285: tRNA-Arg [K14219]
CCZ37_02290: tRNA-Arg [K14219]
CCZ37_02295: tRNA-Arg [K14219]
CCZ37_02300: tRNA-Arg [K14219]
CCZ37_02305: tRNA-Arg [K14219]
CCZ37_08160: tRNA-Arg [K14219]
CCZ37_09685: tRNA-Arg [K14219]
CCZ37_12900: tRNA-Arg [K14219]
CCZ37_01735: tRNA-Asn [K14220]
CCZ37_01745: tRNA-Asn [K14220]
CCZ37_01760: tRNA-Asn [K14220]
CCZ37_08500: tRNA-Asn [K14220]
CCZ37_00295: tRNA-Asp [K14221]
CCZ37_00585: tRNA-Asp [K14221]
CCZ37_00960: tRNA-Asp [K14221]
CCZ37_01405: tRNA-Asp [K14221]
CCZ37_03165: tRNA-Asp [K14221]
CCZ37_05265: tRNA-Cys [K14222]
CCZ37_15010: tRNA-Cys [K14222]
CCZ37_09505: tRNA-Gln [K14223]
CCZ37_09515: tRNA-Gln [K14223]
CCZ37_09535: tRNA-Gln [K14223]
CCZ37_09545: tRNA-Gln [K14223]
CCZ37_09555: tRNA-Gln [K14223]
CCZ37_00240: tRNA-Glu [K14224]
CCZ37_00570: tRNA-Glu [K14224]
CCZ37_00945: tRNA-Glu [K14224]
CCZ37_01355: tRNA-Glu [K14224]
CCZ37_10970: tRNA-Glu [K14224]
CCZ37_01000: tRNA-Gly [K14225]
CCZ37_01115: tRNA-Gly [K14225]
CCZ37_01125: tRNA-Gly [K14225]
CCZ37_01135: tRNA-Gly [K14225]
CCZ37_01145: tRNA-Gly [K14225]
CCZ37_05270: tRNA-Gly [K14225]
CCZ37_05280: tRNA-Gly [K14225]
CCZ37_15715: tRNA-Gly [K14225]
CCZ37_12885: tRNA-His [K14226]
CCZ37_12895: tRNA-His [K14226]
CCZ37_00275: tRNA-Ile [K14227]
CCZ37_03145: tRNA-Ile [K14227]
CCZ37_11000: tRNA-Ile [K14227]
CCZ37_13170: tRNA-Ile [K14227]
CCZ37_02800: tRNA-Leu [K14228]
CCZ37_05275: tRNA-Leu [K14228]
CCZ37_09500: tRNA-Leu [K14228]
CCZ37_09510: tRNA-Leu [K14228]
CCZ37_09525: tRNA-Leu [K14228]
CCZ37_09530: tRNA-Leu [K14228]
CCZ37_09540: tRNA-Leu [K14228]
CCZ37_09550: tRNA-Leu [K14228]
CCZ37_09560: tRNA-Leu [K14228]
CCZ37_09570: tRNA-Leu [K14228]
CCZ37_11015: tRNA-Leu [K14228]
CCZ37_15005: tRNA-Leu [K14228]
CCZ37_00245: tRNA-Lys [K14229]
CCZ37_01360: tRNA-Lys [K14229]
CCZ37_10965: tRNA-Lys [K14229]
CCZ37_01120: tRNA-Met [K14230]
CCZ37_01130: tRNA-Met [K14230]
CCZ37_01140: tRNA-Met [K14230]
CCZ37_01150: tRNA-Met [K14230]
CCZ37_02115: tRNA-Met [K14230]
CCZ37_02805: tRNA-Met [K14230]
CCZ37_09495: tRNA-Met [K14230]
CCZ37_09520: tRNA-Met [K14230]
CCZ37_09565: tRNA-Met [K14230]
CCZ37_01755: tRNA-Phe [K14231]
CCZ37_01765: tRNA-Phe [K14231]
CCZ37_01775: tRNA-Phe [K14231]
CCZ37_08820: tRNA-Pro [K14232]
CCZ37_09725: tRNA-Pro [K14232]
CCZ37_12880: tRNA-Pro [K14232]
CCZ37_12890: tRNA-Pro [K14232]
CCZ37_02270: tRNA-Ser [K14233]
CCZ37_02280: tRNA-Ser [K14233]
CCZ37_05050: tRNA-Ser [K14233]
CCZ37_08835: tRNA-Ser [K14233]
CCZ37_13150: tRNA-Ser [K14233]
CCZ37_17545: tRNA-Ser [K14233]
CCZ37_00990: tRNA-Thr [K14234]
CCZ37_01005: tRNA-Thr [K14234]
CCZ37_01740: tRNA-Thr [K14234]
CCZ37_01750: tRNA-Thr [K14234]
CCZ37_01770: tRNA-Thr [K14234]
CCZ37_10940: tRNA-Thr [K14234]
CCZ37_00590: tRNA-Trp [K14235]
CCZ37_01410: tRNA-Trp [K14235]
CCZ37_00995: tRNA-Tyr [K14236]
CCZ37_03825: tRNA-Tyr [K14236]
CCZ37_03830: tRNA-Tyr [K14236]
CCZ37_03835: tRNA-Tyr [K14236]
CCZ37_03840: tRNA-Tyr [K14236]
CCZ37_00250: tRNA-Val [K14237]
CCZ37_01365: tRNA-Val [K14237]
CCZ37_05535: tRNA-Val [K14237]
CCZ37_05540: tRNA-Val [K14237]
CCZ37_10955: tRNA-Val [K14237]
